Organism: Marinobacter orientalis. Proteins placed by automatic annotation (unreviewed entries).

Sub-pathway: 1-deoxy-D-xylulose 5-phosphate from D-glyceraldehyde 3-phosphate and pyruvate
Step 1 of 1: 1-deoxy-D-xylulose-5-phosphate synthase (EC 2.2.1.7). Genes: dxs (HIU99_10485, A0A7Y0RD38)
  D-glyceraldehyde 3-phosphate + pyruvate + H(+) = 1-deoxy-D-xylulose 5-phosphate + CO2 [RHEA:12605]

Pathway: 1-deoxy-D-xylulose 5-phosphate biosynthesis (metabolic intermediate biosynthesis) in Marinobacter orientalis.
